C5-Branched dibasic acid metabolism in Mycobacterium liflandii (strain 128FXT)
Subsystem of Path2Models BMID000000142098, a genome-scale metabolic model of Mycobacterium liflandii (strain 128FXT). It holds 6 reactions and 13 genes.
The model assigns no subsystems; reactions are grouped by the KEGG pathway of their KEGG reaction, so a group may be only a fragment of its pathway. Arrows are two-way because the pipeline did not curate directions.

1. R03898, EC 4.2.1.35
   H2O + citraconate(2-) ⇌ D-erythro-3-methylmalate(2-)  (intracellular)
   Genes: MULP_01882 or MULP_01883

2. (2R,3S)-3-methylmalate:NAD+ oxidoreductase, EC 1.1.1.85, 1.1.1.n5
   NADH(2-) + CO(2) + 2-oxobutanoate ⇌ D-erythro-3-methylmalate(2-) + NAD(+)  (intracellular)
   Genes: MULP_01868

3. (R)-2-Methylmalate hydro-lyase, EC 4.2.1.35
   H2O + citraconate(2-) ⇌ D-citramalate(2-)  (intracellular)
   Genes: MULP_01882 or MULP_01883

4. pyruvate:pyruvate acetaldehydetransferase (decarboxylating), EC 2.2.1.6, 4.1.3.18
   H(+) + 2 pyruvate ⇌ CO(2) + 2-acetyllactate  (intracellular)
   Genes: MULP_01626 or MULP_01862 or MULP_01863 or MULP_02445 or MULP_03288 or MULP_03513 or MULP_05245

5. 2-Acetolactate carboxy-lyase, EC 4.1.1.5
   H(+) + 2-acetyllactate ⇌ CO(2) + (R)-acetoin  (intracellular)
   Genes: MULP_01625

6. Itaconate:CoA ligase (ADP-forming), EC 6.2.1.5
   CoA + itaconate(2-) + ATP ⇌ itaconyl-CoA(5-) + ADP + phosphate  (intracellular)
   Genes: MULP_04764 or MULP_04765